Organism: Pan troglodytes
Source: TargetScanHuman 8.0
Method: default predictions from seed matches in 3' UTRs; a lower score predicts stronger repression; sites lie in this species' sequence aligned to the human 3' UTR, and genes are matched by the human symbol

Cumulative weighted context++ score -0.4 or lower (7):
CINP, KCTD2, LGALSL, RAP2C, GBX2, FAM222B, PABPC1

Score from -0.4 to -0.2 (5):
- AC007375.1
- ARFGAP1 (ADP ribosylation factor GTPase activating protein 1)
- MIGA2 (mitoguardin 2)
- MYO9A (myosin IXA)
- VLDLR (very low density lipoprotein receptor)

Score weaker than -0.2, or not scored (2):
- RNF19B (ring finger protein 19B)
- WDR91 (WD repeat domain 91)

microRNA family: miR-423 (seed GCUCGGU)
Members: ptr-miR-423 AGCUCGGUCUGAGGCCCCUCAGU
